Clusters of the STRING functional association network
Organism: Kitasatospora griseola
Each line gives the genes, then the name.

KIQ67351.1 (Transposase); KIQ65699.1 (Hypothetical protein); KIQ63908.1 (Transposase); KIQ62747.1 (Transposase); KIQ62772.1 (Transposase) -> DDE transposase sub-family, and Transposase, Helix-turn-helix domain
KIQ63896.1 (Siderophore biosynthesis protein); KIQ61873.1 (Siderophore biosynthesis protein); KIQ63897.1 (Transporter); KIQ64109.1 (Hypothetical protein); KIQ64145.1 (Hypothetical protein) -> Mixed, incl. ATP-grasp domain, and MFS_1 like family
KIQ66557.1 (ArsR family transcriptional regulator); KIQ67114.1 (Membrane protein); KIQ64374.1 (Branched-chain amino acid ABC transporter); KIQ65859.1 (Branched-chain amino acid ABC transporter permease); KIQ64725.1 (PadR family transcriptional regulator); KIQ64726.1 (Alpha/beta hydrolase); KIQ64826.1 (Antibiotic biosynthesis monooxygenase); KIQ64997.1 (ArsR family transcriptional regulator); KIQ64998.1 (MFS transporter); KIQ65028.1 (Hypothetical protein); KIQ61525.1 (Hypothetical protein); KIQ64099.1 (Membrane protein) -> Mixed, incl. Domin of unknown function DUF5937, and PGBD superfamily
KIQ66557.1 (ArsR family transcriptional regulator); KIQ64997.1 (ArsR family transcriptional regulator); KIQ64998.1 (MFS transporter); KIQ65028.1 (Hypothetical protein); KIQ64099.1 (Membrane protein) -> Domin of unknown function DUF5937, and PGBD superfamily
KIQ66167.1 (2'-5' RNA ligase); KIQ66610.1 (phenylalanyl-tRNA synthetase subunit alpha); KIQ66855.1 (tyrosyl-tRNA synthetase); pheT (phenylalanyl-tRNA synthetase subunit beta); pheS (phenylalanyl-tRNA synthetase subunit alpha) -> phenylalanyl-tRNA aminoacylation, and RNA ligase
KIQ64499.1 (Hypothetical protein); KIQ62019.1 (LuxR family transcriptional regulator); KIQ63918.1 (Hypothetical protein); KIQ62020.1 (Membrane protein); KIQ62022.1 (Hypothetical protein); KIQ63673.1 (Hypothetical protein) -> Mixed, incl. Alpha/beta hydrolase, and XTP diphosphatase activity
KIQ67070.1 (Hydrolase); KIQ67071.1 (Hypothetical protein); KIQ67072.1 (Hypothetical protein); KIQ67073.1 (Hypothetical protein); KIQ67074.1 (Hypothetical protein) -> Mixed, incl. Haloacid dehalogenase-like hydrolase, and Sporulation
KIQ66238.1 (Transposase); KIQ66240.1 (Transposase); KIQ67207.1 (DDE endonuclease); KIQ66553.1 (Transposase); KIQ66611.1 (Transposase); KIQ67330.1 (Transposase); KIQ66839.1 (Endonuclease DDE); KIQ67142.1 (Glycosyl transferase family 2); KIQ67394.1 (SAM-dependent methyltransferase); KIQ64296.1 (GCN5 family acetyltransferase); KIQ64611.1 (Hypothetical protein); KIQ64612.1 (Endonuclease DDE); KIQ64701.1 (Hypothetical protein); KIQ64766.1 (Hypothetical protein); KIQ64934.1 (Acetyltransferase); KIQ64935.1 (Dienelactone hydrolase); KIQ66019.1 (Hypothetical protein); KIQ65425.1 (Transposase); KIQ66062.1 (DDE endonuclease); KIQ65540.1 (Endonuclease DDE); KIQ65541.1 (Transposase); KIQ65542.1 (Transposase); KIQ65543.1 (Hypothetical protein); KIQ65550.1 (Transposase); KIQ65554.1 (Transposase); KIQ66085.1 (DDE endonuclease); KIQ63832.1 (DDE endonuclease); KIQ61552.1 (Transposase); KIQ62215.1 (Alcohol dehydrogenase); KIQ62216.1 (Hypothetical protein); KIQ62217.1 (Hypothetical protein); KIQ63963.1 (Oxidoreductase); KIQ62218.1 (Hypothetical protein); KIQ62247.1 (Hypothetical protein); KIQ62335.1 (Transposase); KIQ62860.1 (Hypothetical protein); KIQ62861.1 (Transposase); KIQ64056.1 (DDE endonuclease); KIQ62862.1 (Hypothetical protein); KIQ63505.1 (Restriction endonuclease); KIQ63506.1 (TetR family transcriptional regulator); KIQ63507.1 (MFS transporter); KIQ63749.1 (Hypothetical protein); KIQ63752.1 (Hypothetical protein) -> Mixed, incl. Transposition, and DNA integration
KIQ66238.1 (Transposase); KIQ66240.1 (Transposase); KIQ67207.1 (DDE endonuclease); KIQ66553.1 (Transposase); KIQ66611.1 (Transposase); KIQ67330.1 (Transposase); KIQ66839.1 (Endonuclease DDE); KIQ67142.1 (Glycosyl transferase family 2); KIQ67394.1 (SAM-dependent methyltransferase); KIQ64296.1 (GCN5 family acetyltransferase); KIQ64611.1 (Hypothetical protein); KIQ64612.1 (Endonuclease DDE); KIQ64701.1 (Hypothetical protein); KIQ64766.1 (Hypothetical protein); KIQ64934.1 (Acetyltransferase); KIQ64935.1 (Dienelactone hydrolase); KIQ66019.1 (Hypothetical protein); KIQ65425.1 (Transposase); KIQ66062.1 (DDE endonuclease); KIQ65540.1 (Endonuclease DDE); KIQ65541.1 (Transposase); KIQ65542.1 (Transposase); KIQ65543.1 (Hypothetical protein); KIQ65550.1 (Transposase); KIQ65554.1 (Transposase); KIQ66085.1 (DDE endonuclease); KIQ63832.1 (DDE endonuclease); KIQ61552.1 (Transposase); KIQ62247.1 (Hypothetical protein); KIQ62335.1 (Transposase); KIQ62860.1 (Hypothetical protein); KIQ62861.1 (Transposase); KIQ64056.1 (DDE endonuclease); KIQ62862.1 (Hypothetical protein); KIQ63505.1 (Restriction endonuclease); KIQ63506.1 (TetR family transcriptional regulator); KIQ63507.1 (MFS transporter); KIQ63749.1 (Hypothetical protein); KIQ63752.1 (Hypothetical protein) -> Mixed, incl. Transposition, and DNA integration
KIQ66240.1 (Transposase); KIQ67207.1 (DDE endonuclease); KIQ67330.1 (Transposase); KIQ66839.1 (Endonuclease DDE); KIQ64296.1 (GCN5 family acetyltransferase); KIQ64701.1 (Hypothetical protein); KIQ64766.1 (Hypothetical protein); KIQ64934.1 (Acetyltransferase); KIQ64935.1 (Dienelactone hydrolase); KIQ66019.1 (Hypothetical protein); KIQ65425.1 (Transposase); KIQ66062.1 (DDE endonuclease); KIQ66085.1 (DDE endonuclease); KIQ63832.1 (DDE endonuclease); KIQ61552.1 (Transposase); KIQ62247.1 (Hypothetical protein); KIQ62335.1 (Transposase); KIQ62860.1 (Hypothetical protein); KIQ62861.1 (Transposase); KIQ64056.1 (DDE endonuclease); KIQ62862.1 (Hypothetical protein); KIQ63749.1 (Hypothetical protein); KIQ63752.1 (Hypothetical protein) -> Mixed, incl. DDE transposase sub-family, and Winged helix-turn helix
KIQ66240.1 (Transposase); KIQ67207.1 (DDE endonuclease); KIQ67330.1 (Transposase); KIQ66839.1 (Endonuclease DDE); KIQ66019.1 (Hypothetical protein); KIQ65425.1 (Transposase); KIQ66062.1 (DDE endonuclease); KIQ66085.1 (DDE endonuclease); KIQ63832.1 (DDE endonuclease); KIQ61552.1 (Transposase); KIQ62247.1 (Hypothetical protein); KIQ62335.1 (Transposase); KIQ62860.1 (Hypothetical protein); KIQ62861.1 (Transposase); KIQ64056.1 (DDE endonuclease); KIQ62862.1 (Hypothetical protein); KIQ63749.1 (Hypothetical protein); KIQ63752.1 (Hypothetical protein) -> Mixed, incl. DDE transposase sub-family, and Winged helix-turn helix
KIQ66240.1 (Transposase); KIQ67207.1 (DDE endonuclease); KIQ67330.1 (Transposase); KIQ66839.1 (Endonuclease DDE); KIQ65425.1 (Transposase); KIQ66062.1 (DDE endonuclease); KIQ66085.1 (DDE endonuclease); KIQ63832.1 (DDE endonuclease); KIQ61552.1 (Transposase); KIQ62335.1 (Transposase); KIQ63749.1 (Hypothetical protein); KIQ63752.1 (Hypothetical protein) -> Mixed, incl. Tc1-like transposase, DDE domain, and Winged helix-turn helix domain
KIQ65425.1 (Transposase); KIQ66062.1 (DDE endonuclease); KIQ63832.1 (DDE endonuclease); KIQ61552.1 (Transposase); KIQ63749.1 (Hypothetical protein); KIQ63752.1 (Hypothetical protein) -> Nuclease, putative, TT1808, and DNA integration
KIQ64296.1 (GCN5 family acetyltransferase); KIQ64701.1 (Hypothetical protein); KIQ64766.1 (Hypothetical protein); KIQ64934.1 (Acetyltransferase); KIQ64935.1 (Dienelactone hydrolase) -> Mixed, incl. Dienelactone hydrolase family, and SnoaL-like domain
KIQ66238.1 (Transposase); KIQ66553.1 (Transposase); KIQ66611.1 (Transposase); KIQ67142.1 (Glycosyl transferase family 2); KIQ67394.1 (SAM-dependent methyltransferase); KIQ64611.1 (Hypothetical protein); KIQ64612.1 (Endonuclease DDE); KIQ65540.1 (Endonuclease DDE); KIQ65541.1 (Transposase); KIQ65542.1 (Transposase); KIQ65543.1 (Hypothetical protein); KIQ65550.1 (Transposase) -> Mixed, incl. Putative transposase IS4/IS5 family, and DDE transposase sub-family
KIQ66553.1 (Transposase); KIQ65540.1 (Endonuclease DDE); KIQ65541.1 (Transposase); KIQ65542.1 (Transposase); KIQ65543.1 (Hypothetical protein) -> DDE transposase sub-family, and DDE transposase sub-family
KIQ62215.1 (Alcohol dehydrogenase); KIQ62216.1 (Hypothetical protein); KIQ62217.1 (Hypothetical protein); KIQ63963.1 (Oxidoreductase); KIQ62218.1 (Hypothetical protein) -> Mixed, incl. Inositol 2-dehydrogenase activity, and SnoaL-like domain
KIQ66244.1 (Membrane protein); KIQ66925.1 (Hypothetical protein); KIQ66970.1 (Hypothetical protein); KIQ67128.1 (Regulatory protein); KIQ67175.1 (ATP/GTP-binding protein); KIQ64278.1 (Hypothetical protein); KIQ65851.1 (Hypothetical protein); KIQ64380.1 (DNA-binding protein); KIQ64421.1 (Hypothetical protein); KIQ64525.1 (Hypothetical protein); KIQ64551.1 (Hypothetical protein); KIQ64831.1 (Membrane protein); KIQ65259.1 (Hypothetical protein); KIQ65260.1 (Hypothetical protein); KIQ61656.1 (Iron-sulfur protein); KIQ61662.1 (Hypothetical protein); KIQ61749.1 (Hypothetical protein); KIQ61750.1 (Transporter); KIQ61751.1 (ABC transporter ATP-binding protein); KIQ61752.1 (NYN domain containing protein); KIQ61753.1 (Hypothetical protein); KIQ63907.1 (Hypothetical protein); KIQ61926.1 (DNA primase); KIQ62161.1 (Universal stress protein UspA); KIQ62363.1 (Hypothetical protein); KIQ62581.1 (TetR family transcriptional regulator); KIQ62625.1 (Transcriptional regulator); KIQ62626.1 (Hypothetical protein); KIQ62632.1 (Hypothetical protein); KIQ64038.1 (Hypothetical protein); KIQ62922.1 (Hypothetical protein); KIQ64074.1 (Hypothetical protein); KIQ62968.1 (Hypothetical protein); KIQ63010.1 (Membrane protein); KIQ63053.1 (NUDIX hydrolase); KIQ64113.1 (Hypothetical protein); KIQ63127.1 (Hypothetical protein); KIQ64127.1 (Hypothetical protein); KIQ64132.1 (Membrane protein); KIQ63211.1 (Hypothetical protein); KIQ63212.1 (Membrane protein); KIQ63213.1 (Membrane protein); KIQ63214.1 (ATP/GTP-binding protein); KIQ63291.1 (DNA primase); KIQ63292.1 (Transcriptional regulator); KIQ63401.1 (Cell wall assembly protein Knr4); KIQ63402.1 (Hypothetical protein); KIQ63403.1 (Hypothetical protein); KIQ63595.1 (Tetratricopeptide repeat domain-containing protein); KIQ63658.1 (ATP synthase I); KIQ63680.1 (Cellulose-binding protein); KIQ63783.1 (DNA primase); KIQ63784.1 (NsdA); KIQ64245.1 (Hypothetical protein) -> Mostly uncharacterized, incl. Bifunctional DNA primase/polymerase, N-terminal, and Sporulation
KIQ66244.1 (Membrane protein); KIQ66925.1 (Hypothetical protein); KIQ66970.1 (Hypothetical protein); KIQ67128.1 (Regulatory protein); KIQ67175.1 (ATP/GTP-binding protein); KIQ64278.1 (Hypothetical protein); KIQ65851.1 (Hypothetical protein); KIQ64380.1 (DNA-binding protein); KIQ64421.1 (Hypothetical protein); KIQ64525.1 (Hypothetical protein); KIQ64551.1 (Hypothetical protein); KIQ64831.1 (Membrane protein); KIQ65259.1 (Hypothetical protein); KIQ65260.1 (Hypothetical protein); KIQ61656.1 (Iron-sulfur protein); KIQ61662.1 (Hypothetical protein); KIQ61749.1 (Hypothetical protein); KIQ61750.1 (Transporter); KIQ61751.1 (ABC transporter ATP-binding protein); KIQ61752.1 (NYN domain containing protein); KIQ61753.1 (Hypothetical protein); KIQ62161.1 (Universal stress protein UspA); KIQ62363.1 (Hypothetical protein); KIQ62581.1 (TetR family transcriptional regulator); KIQ62632.1 (Hypothetical protein); KIQ62922.1 (Hypothetical protein); KIQ62968.1 (Hypothetical protein); KIQ63010.1 (Membrane protein); KIQ63053.1 (NUDIX hydrolase); KIQ64113.1 (Hypothetical protein); KIQ64127.1 (Hypothetical protein); KIQ64132.1 (Membrane protein); KIQ63211.1 (Hypothetical protein); KIQ63212.1 (Membrane protein); KIQ63213.1 (Membrane protein); KIQ63214.1 (ATP/GTP-binding protein); KIQ63401.1 (Cell wall assembly protein Knr4); KIQ63402.1 (Hypothetical protein); KIQ63403.1 (Hypothetical protein); KIQ63595.1 (Tetratricopeptide repeat domain-containing protein); KIQ63680.1 (Cellulose-binding protein); KIQ63783.1 (DNA primase); KIQ63784.1 (NsdA); KIQ64245.1 (Hypothetical protein) -> Mostly uncharacterized, incl. AAA domain, and Cellular localization
KIQ66925.1 (Hypothetical protein); KIQ66970.1 (Hypothetical protein); KIQ67128.1 (Regulatory protein); KIQ67175.1 (ATP/GTP-binding protein); KIQ64278.1 (Hypothetical protein); KIQ65851.1 (Hypothetical protein); KIQ64380.1 (DNA-binding protein); KIQ64421.1 (Hypothetical protein); KIQ64525.1 (Hypothetical protein); KIQ64831.1 (Membrane protein); KIQ65259.1 (Hypothetical protein); KIQ65260.1 (Hypothetical protein); KIQ61656.1 (Iron-sulfur protein); KIQ61662.1 (Hypothetical protein); KIQ62161.1 (Universal stress protein UspA); KIQ62363.1 (Hypothetical protein); KIQ62581.1 (TetR family transcriptional regulator); KIQ62632.1 (Hypothetical protein); KIQ62922.1 (Hypothetical protein); KIQ62968.1 (Hypothetical protein); KIQ63010.1 (Membrane protein); KIQ63053.1 (NUDIX hydrolase); KIQ64113.1 (Hypothetical protein); KIQ64127.1 (Hypothetical protein); KIQ64132.1 (Membrane protein); KIQ63211.1 (Hypothetical protein); KIQ63212.1 (Membrane protein); KIQ63213.1 (Membrane protein); KIQ63214.1 (ATP/GTP-binding protein); KIQ63595.1 (Tetratricopeptide repeat domain-containing protein); KIQ63680.1 (Cellulose-binding protein); KIQ63783.1 (DNA primase); KIQ63784.1 (NsdA); KIQ64245.1 (Hypothetical protein) -> Mostly uncharacterized, incl. AAA domain, and Sporulation
KIQ66925.1 (Hypothetical protein); KIQ66970.1 (Hypothetical protein); KIQ67128.1 (Regulatory protein); KIQ67175.1 (ATP/GTP-binding protein); KIQ65851.1 (Hypothetical protein); KIQ64525.1 (Hypothetical protein); KIQ61656.1 (Iron-sulfur protein); KIQ61662.1 (Hypothetical protein); KIQ62161.1 (Universal stress protein UspA); KIQ62363.1 (Hypothetical protein); KIQ62632.1 (Hypothetical protein); KIQ62922.1 (Hypothetical protein); KIQ63010.1 (Membrane protein); KIQ63053.1 (NUDIX hydrolase); KIQ64113.1 (Hypothetical protein); KIQ64127.1 (Hypothetical protein); KIQ63595.1 (Tetratricopeptide repeat domain-containing protein); KIQ64245.1 (Hypothetical protein) -> Mostly uncharacterized, incl. AAA domain, and Bacterial PH domain
KIQ66925.1 (Hypothetical protein); KIQ67128.1 (Regulatory protein); KIQ64525.1 (Hypothetical protein); KIQ61656.1 (Iron-sulfur protein); KIQ62161.1 (Universal stress protein UspA); KIQ62363.1 (Hypothetical protein); KIQ62632.1 (Hypothetical protein); KIQ63010.1 (Membrane protein); KIQ63595.1 (Tetratricopeptide repeat domain-containing protein); KIQ64245.1 (Hypothetical protein) -> Mixed, incl. Bacterial PH domain, and Reductive iron assimilation
KIQ66925.1 (Hypothetical protein); KIQ64525.1 (Hypothetical protein); KIQ62161.1 (Universal stress protein UspA); KIQ63595.1 (Tetratricopeptide repeat domain-containing protein); KIQ64245.1 (Hypothetical protein) -> Mixed, incl. AAA domain, and Universal stress protein A family
metG-2 (methionyl-tRNA synthetase); KIQ63378.1 (AraC family transcriptional regulator); KIQ63379.1 (Hypothetical protein); rsmA (16S rRNA methyltransferase); ispE (4-diphosphocytidyl-2C-methyl-D-erythritol kinase) -> Mixed, incl. Methionyl-tRNA synthetase, and rRNA (adenine) methyltransferase activity
KIQ66970.1 (Hypothetical protein); KIQ65851.1 (Hypothetical protein); KIQ61662.1 (Hypothetical protein); KIQ62922.1 (Hypothetical protein); KIQ64127.1 (Hypothetical protein) -> Mixed, incl. Transcription by RNA polymerase II, and Asparagine synthase
KIQ64278.1 (Hypothetical protein); KIQ64380.1 (DNA-binding protein); KIQ64421.1 (Hypothetical protein); KIQ64831.1 (Membrane protein); KIQ65259.1 (Hypothetical protein); KIQ65260.1 (Hypothetical protein); KIQ62581.1 (TetR family transcriptional regulator); KIQ62968.1 (Hypothetical protein); KIQ64132.1 (Membrane protein); KIQ63211.1 (Hypothetical protein); KIQ63212.1 (Membrane protein); KIQ63213.1 (Membrane protein); KIQ63214.1 (ATP/GTP-binding protein); KIQ63680.1 (Cellulose-binding protein); KIQ63783.1 (DNA primase); KIQ63784.1 (NsdA) -> Mostly uncharacterized, incl. Putative sensory transduction regulator YbjN, and Acid phosphatase homologues
KIQ64380.1 (DNA-binding protein); KIQ65259.1 (Hypothetical protein); KIQ65260.1 (Hypothetical protein); KIQ62581.1 (TetR family transcriptional regulator); KIQ63680.1 (Cellulose-binding protein); KIQ63783.1 (DNA primase); KIQ63784.1 (NsdA) -> Mixed, incl. Chaplin domain, and Bifunctional DNA primase/polymerase, N-terminal
KIQ64132.1 (Membrane protein); KIQ63211.1 (Hypothetical protein); KIQ63212.1 (Membrane protein); KIQ63213.1 (Membrane protein); KIQ63214.1 (ATP/GTP-binding protein) -> Uncharacterized
KIQ61749.1 (Hypothetical protein); KIQ61750.1 (Transporter); KIQ61751.1 (ABC transporter ATP-binding protein); KIQ61752.1 (NYN domain containing protein); KIQ61753.1 (Hypothetical protein) -> Mixed, incl. ABC-2 type transporter, and Ribonuclease activity
KIQ63907.1 (Hypothetical protein); KIQ61926.1 (DNA primase); KIQ64038.1 (Hypothetical protein); KIQ64074.1 (Hypothetical protein); KIQ63127.1 (Hypothetical protein); KIQ63291.1 (DNA primase); KIQ63292.1 (Transcriptional regulator); KIQ63658.1 (ATP synthase I) -> Mixed, incl. Bifunctional DNA primase/polymerase, N-terminal, and Lysylphosphatidylglycerol synthase TM region
KIQ67112.1 (Hypothetical protein); KIQ67113.1 (Membrane protein); KIQ67382.1 (Membrane protein); pxpA (Hypothetical protein); KIQ65897.1 (Hypothetical protein); KIQ64545.1 (Hypothetical protein); KIQ65937.1 (MerR family transcriptional regulator); KIQ64741.1 (Esterase); KIQ65493.1 (Allophanate hydrolase); KIQ62172.1 (C1 regulatory protein) -> Mixed, incl. Sister chromatid cohesion, and 5-oxoprolinase (ATP-hydrolyzing) activity
KIQ67112.1 (Hypothetical protein); KIQ67113.1 (Membrane protein); KIQ67382.1 (Membrane protein); pxpA (Hypothetical protein); KIQ65493.1 (Allophanate hydrolase) -> Mixed, incl. Sister chromatid cohesion, and 5-oxoprolinase (ATP-hydrolyzing) activity
KIQ65897.1 (Hypothetical protein); KIQ64545.1 (Hypothetical protein); KIQ65937.1 (MerR family transcriptional regulator); KIQ64741.1 (Esterase); KIQ62172.1 (C1 regulatory protein) -> Mixed, incl. Lipopolysaccharide biosynthesis, and Toluene degradation
KIQ65865.1 (Hypothetical protein); KIQ64403.1 (ABC transporter ATP-binding protein); KIQ64404.1 (Thioesterase); KIQ64405.1 (Hypothetical protein); KIQ61869.1 (Hypothetical protein) -> Mixed, incl. Bacterial phospholipase C, C-terminal domain, and Reductive iron assimilation
miaB ((dimethylallyl)adenosine tRNA methylthiotransferase); KIQ64340.1 (Hypothetical protein); miaA (tRNA delta(2)-isopentenylpyrophosphate transferase); KIQ64342.1 (Hypothetical protein); KIQ65845.1 (Kinase); hflX (ATP-binding protein) -> Mixed, incl. RelA/SpoT, and TRAM domain
KIQ65492.1 (Cholesterol esterase); KIQ66071.1 (Membrane protein); KIQ63702.1 (Cholesterol esterase); KIQ64227.1 (Membrane protein); KIQ63703.1 (Hypothetical protein) -> Protein of unknown function DUF6230, and Protein of unknown function DUF6114
KIQ64312.1 (Hypothetical protein); KIQ65005.1 (Hypothetical protein); KIQ65006.1 (Hypothetical protein); KIQ65282.1 (Ferredoxin); KIQ61909.1 (Membrane protein); KIQ62583.1 (Lipoprotein) -> Mixed, incl. PAP2 superfamily, and TrkA-N domain
KIQ66772.1 (Hypothetical protein); KIQ66773.1 (Hypothetical protein); KIQ66774.1 (Vitamin K epoxide reductase); KIQ66969.1 (DSBA oxidoreductase); KIQ63356.1 (5-formyltetrahydrofolate cyclo-ligase); KIQ63360.1 (GCN5 family acetyltransferase); KIQ63361.1 (Hypothetical protein) -> Mixed, incl. Thioredoxin, and Regulation of pH
KIQ66678.1 (RNA-binding protein); KIQ64534.1 (Hypothetical protein); KIQ65119.1 (RNA-binding protein); KIQ65367.1 (Hypothetical protein); KIQ65368.1 (Hypothetical protein); KIQ65438.1 (Hypothetical protein); KIQ62173.1 (Histidine phosphatase); KIQ62174.1 (Hypothetical protein); KIQ62175.1 (Membrane protein); KIQ62176.1 (Helicase); KIQ63955.1 (Hypothetical protein); KIQ62177.1 (Hypothetical protein); KIQ62178.1 (Hypothetical protein); KIQ62642.1 (Hypothetical protein); KIQ64031.1 (Membrane protein); KIQ62717.1 (Hypothetical protein); KIQ62718.1 (DNA-binding protein); KIQ63143.1 (Nucleotidyltransferase); KIQ63382.1 (Hypothetical protein); KIQ63553.1 (Hypothetical protein); KIQ63617.1 (zf-CGNR multi-domain protein) -> Mostly uncharacterized, incl. TROVE domain, and Nuclease, putative, TT1808
KIQ66678.1 (RNA-binding protein); KIQ64534.1 (Hypothetical protein); KIQ65119.1 (RNA-binding protein); KIQ65367.1 (Hypothetical protein); KIQ65368.1 (Hypothetical protein); KIQ65438.1 (Hypothetical protein); KIQ62173.1 (Histidine phosphatase); KIQ62174.1 (Hypothetical protein); KIQ62175.1 (Membrane protein); KIQ62176.1 (Helicase); KIQ63955.1 (Hypothetical protein); KIQ62177.1 (Hypothetical protein); KIQ62178.1 (Hypothetical protein); KIQ63143.1 (Nucleotidyltransferase); KIQ63382.1 (Hypothetical protein) -> Mixed, incl. TROVE domain, and Nuclease, putative, TT1808
